Organism: Parastrongyloides trichosuri. Proteins placed by automatic annotation (unreviewed entries).

Member: 3-hydroxyacyl-[acyl-carrier-protein] dehydratase (EC 4.2.1.59); 3-oxoacyl-[acyl-carrier-protein] reductase (EC 1.1.1.100); beta-ketoacyl-[acyl-carrier-protein] synthase I (EC 2.3.1.41); enoyl-[acyl-carrier-protein] reductase (NADPH, Re-specific) (EC 1.3.1.39); enoyl-[acyl-carrier-protein] reductase (EC 1.3.1.104); oleoyl-[acyl-carrier-protein] hydrolase (EC 3.1.2.14); [acyl-carrier-protein] S-acetyltransferase (EC 2.3.1.38). Genes: A0A0N4ZB91
  a (3R)-hydroxyacyl-[ACP] = a (2E)-enoyl-[ACP] + H2O [RHEA:13097]
  (3R)-hydroxydecanoyl-[ACP] = (2E)-decenoyl-[ACP] + H2O [RHEA:41860]
  a (3R)-hydroxyacyl-[ACP] + NADP(+) = a 3-oxoacyl-[ACP] + NADPH + H(+) [RHEA:17397]
  a fatty acyl-[ACP] + malonyl-[ACP] + H(+) = a 3-oxoacyl-[ACP] + holo-[ACP] + CO2 [RHEA:22836]
  decanoyl-[ACP] + malonyl-[ACP] + H(+) = 3-oxododecanoyl-[ACP] + holo-[ACP] + CO2 [RHEA:41868]
  tetradecanoyl-[ACP] + malonyl-[ACP] + H(+) = 3-oxohexadecanoyl-[ACP] + holo-[ACP] + CO2 [RHEA:41900]
  dodecanoyl-[ACP] + malonyl-[ACP] + H(+) = 3-oxotetradecanoyl-[ACP] + holo-[ACP] + CO2 [RHEA:41884]
  octanoyl-[ACP] + malonyl-[ACP] + H(+) = 3-oxodecanoyl-[ACP] + holo-[ACP] + CO2 [RHEA:41852]
  hexanoyl-[ACP] + malonyl-[ACP] + H(+) = 3-oxooctanoyl-[ACP] + holo-[ACP] + CO2 [RHEA:41836]
  butanoyl-[ACP] + malonyl-[ACP] + H(+) = 3-oxohexanoyl-[ACP] + holo-[ACP] + CO2 [RHEA:41820]
  a 2,3-saturated acyl-[ACP] + NADP(+) = a (2E)-enoyl-[ACP] + NADPH + H(+) [RHEA:22564]
  (3R)-hydroxyhexadecanoyl-[ACP] = (2E)-hexadecenoyl-[ACP] + H2O [RHEA:41908]
  (2E)-butenoyl-[ACP] + NADPH + H(+) = butanoyl-[ACP] + NADP(+) [RHEA:41812]
  3-oxobutanoyl-[ACP] + NADPH + H(+) = (3R)-hydroxybutanoyl-[ACP] + NADP(+) [RHEA:41804]
  (3R)-hydroxyoctanoyl-[ACP] = (2E)-octenoyl-[ACP] + H2O [RHEA:41844]
  (3R)-hydroxytetradecanoyl-[ACP] = (2E)-tetradecenoyl-[ACP] + H2O [RHEA:41892]
  3-oxohexanoyl-[ACP] + NADPH + H(+) = (3R)-hydroxyhexanoyl-[ACP] + NADP(+) [RHEA:41824]
  hexadecanoyl-[ACP] + malonyl-[ACP] + H(+) = 3-oxooctadecanoyl-[ACP] + holo-[ACP] + CO2 [RHEA:41916]
  (3R)-hydroxyhexanoyl-[ACP] = (2E)-hexenoyl-[ACP] + H2O [RHEA:41828]
  3-oxodecanoyl-[ACP] + NADPH + H(+) = (3R)-hydroxydecanoyl-[ACP] + NADP(+) [RHEA:41856]
  (3R)-hydroxydodecanoyl-[ACP] = (2E)-dodecenoyl-[ACP] + H2O [RHEA:41876]
  3-oxohexadecanoyl-[ACP] + NADPH + H(+) = (3R)-hydroxyhexadecanoyl-[ACP] + NADP(+) [RHEA:41904]
  3-oxooctanoyl-[ACP] + NADPH + H(+) = (3R)-hydroxyoctanoyl-[ACP] + NADP(+) [RHEA:41840]
  (3R)-hydroxybutanoyl-[ACP] = (2E)-butenoyl-[ACP] + H2O [RHEA:41808]
  (2E)-tetradecenoyl-[ACP] + NADPH + H(+) = tetradecanoyl-[ACP] + NADP(+) [RHEA:41896]
  (2E)-octenoyl-[ACP] + NADPH + H(+) = octanoyl-[ACP] + NADP(+) [RHEA:41848]
  (3R)-hydroxyoctadecanoyl-[ACP] = (2E)-octadecenoyl-[ACP] + H2O [RHEA:41924]
  (2E)-octadecenoyl-[ACP] + NADPH + H(+) = octadecanoyl-[ACP] + NADP(+) [RHEA:41928]
  (2E)-decenoyl-[ACP] + NADPH + H(+) = decanoyl-[ACP] + NADP(+) [RHEA:41864]
  (2E)-dodecenoyl-[ACP] + NADPH + H(+) = dodecanoyl-[ACP] + NADP(+) [RHEA:41880]
  3-oxooctadecanoyl-[ACP] + NADPH + H(+) = (3R)-hydroxyoctadecanoyl-[ACP] + NADP(+) [RHEA:41920]
  tetradecanoyl-[ACP] + H2O = tetradecanoate + holo-[ACP] + H(+) [RHEA:30123]
  3-oxododecanoyl-[ACP] + NADPH + H(+) = (3R)-hydroxydodecanoyl-[ACP] + NADP(+) [RHEA:41872]
  acetyl-[ACP] + malonyl-[ACP] + H(+) = 3-oxobutanoyl-[ACP] + holo-[ACP] + CO2 [RHEA:41800]
  3-oxotetradecanoyl-[ACP] + NADPH + H(+) = (3R)-hydroxytetradecanoyl-[ACP] + NADP(+) [RHEA:41888]
  (2E)-hexenoyl-[ACP] + NADPH + H(+) = hexanoyl-[ACP] + NADP(+) [RHEA:41832]
  (2E)-hexadecenoyl-[ACP] + NADPH + H(+) = hexadecanoyl-[ACP] + NADP(+) [RHEA:41912]
  hexadecanoyl-[ACP] + H2O = hexadecanoate + holo-[ACP] + H(+) [RHEA:41932]
  holo-[ACP] + acetyl-CoA = acetyl-[ACP] + CoA [RHEA:41788]
Member: 3-hydroxyacyl-[acyl-carrier-protein] dehydratase (EC 4.2.1.59); 3-oxoacyl-[acyl-carrier-protein] reductase (EC 1.1.1.100); beta-ketoacyl-[acyl-carrier-protein] synthase I (EC 2.3.1.41); enoyl-[acyl-carrier-protein] reductase (NADPH, Re-specific) (EC 1.3.1.39); enoyl-[acyl-carrier-protein] reductase (EC 1.3.1.104); oleoyl-[acyl-carrier-protein] hydrolase (EC 3.1.2.14); [acyl-carrier-protein] S-acetyltransferase (EC 2.3.1.38). Genes: A0A0N4ZTR7
  a (3R)-hydroxyacyl-[ACP] = a (2E)-enoyl-[ACP] + H2O [RHEA:13097]
  (3R)-hydroxydecanoyl-[ACP] = (2E)-decenoyl-[ACP] + H2O [RHEA:41860]
  a (3R)-hydroxyacyl-[ACP] + NADP(+) = a 3-oxoacyl-[ACP] + NADPH + H(+) [RHEA:17397]
  a fatty acyl-[ACP] + malonyl-[ACP] + H(+) = a 3-oxoacyl-[ACP] + holo-[ACP] + CO2 [RHEA:22836]
  dodecanoyl-[ACP] + malonyl-[ACP] + H(+) = 3-oxotetradecanoyl-[ACP] + holo-[ACP] + CO2 [RHEA:41884]
  octanoyl-[ACP] + malonyl-[ACP] + H(+) = 3-oxodecanoyl-[ACP] + holo-[ACP] + CO2 [RHEA:41852]
  decanoyl-[ACP] + malonyl-[ACP] + H(+) = 3-oxododecanoyl-[ACP] + holo-[ACP] + CO2 [RHEA:41868]
  tetradecanoyl-[ACP] + malonyl-[ACP] + H(+) = 3-oxohexadecanoyl-[ACP] + holo-[ACP] + CO2 [RHEA:41900]
  hexanoyl-[ACP] + malonyl-[ACP] + H(+) = 3-oxooctanoyl-[ACP] + holo-[ACP] + CO2 [RHEA:41836]
  butanoyl-[ACP] + malonyl-[ACP] + H(+) = 3-oxohexanoyl-[ACP] + holo-[ACP] + CO2 [RHEA:41820]
  a 2,3-saturated acyl-[ACP] + NADP(+) = a (2E)-enoyl-[ACP] + NADPH + H(+) [RHEA:22564]
  (3R)-hydroxyhexadecanoyl-[ACP] = (2E)-hexadecenoyl-[ACP] + H2O [RHEA:41908]
  3-oxohexadecanoyl-[ACP] + NADPH + H(+) = (3R)-hydroxyhexadecanoyl-[ACP] + NADP(+) [RHEA:41904]
  (3R)-hydroxydodecanoyl-[ACP] = (2E)-dodecenoyl-[ACP] + H2O [RHEA:41876]
  (3R)-hydroxyoctanoyl-[ACP] = (2E)-octenoyl-[ACP] + H2O [RHEA:41844]
  (2E)-butenoyl-[ACP] + NADPH + H(+) = butanoyl-[ACP] + NADP(+) [RHEA:41812]
  3-oxobutanoyl-[ACP] + NADPH + H(+) = (3R)-hydroxybutanoyl-[ACP] + NADP(+) [RHEA:41804]
  (3R)-hydroxybutanoyl-[ACP] = (2E)-butenoyl-[ACP] + H2O [RHEA:41808]
  3-oxohexanoyl-[ACP] + NADPH + H(+) = (3R)-hydroxyhexanoyl-[ACP] + NADP(+) [RHEA:41824]
  hexadecanoyl-[ACP] + malonyl-[ACP] + H(+) = 3-oxooctadecanoyl-[ACP] + holo-[ACP] + CO2 [RHEA:41916]
  (3R)-hydroxyhexanoyl-[ACP] = (2E)-hexenoyl-[ACP] + H2O [RHEA:41828]
  3-oxodecanoyl-[ACP] + NADPH + H(+) = (3R)-hydroxydecanoyl-[ACP] + NADP(+) [RHEA:41856]
  (3R)-hydroxytetradecanoyl-[ACP] = (2E)-tetradecenoyl-[ACP] + H2O [RHEA:41892]
  3-oxooctanoyl-[ACP] + NADPH + H(+) = (3R)-hydroxyoctanoyl-[ACP] + NADP(+) [RHEA:41840]
  (2E)-octadecenoyl-[ACP] + NADPH + H(+) = octadecanoyl-[ACP] + NADP(+) [RHEA:41928]
  acetyl-[ACP] + malonyl-[ACP] + H(+) = 3-oxobutanoyl-[ACP] + holo-[ACP] + CO2 [RHEA:41800]
  3-oxotetradecanoyl-[ACP] + NADPH + H(+) = (3R)-hydroxytetradecanoyl-[ACP] + NADP(+) [RHEA:41888]
  3-oxododecanoyl-[ACP] + NADPH + H(+) = (3R)-hydroxydodecanoyl-[ACP] + NADP(+) [RHEA:41872]
  (2E)-tetradecenoyl-[ACP] + NADPH + H(+) = tetradecanoyl-[ACP] + NADP(+) [RHEA:41896]
  (2E)-decenoyl-[ACP] + NADPH + H(+) = decanoyl-[ACP] + NADP(+) [RHEA:41864]
  (2E)-dodecenoyl-[ACP] + NADPH + H(+) = dodecanoyl-[ACP] + NADP(+) [RHEA:41880]
  (2E)-hexenoyl-[ACP] + NADPH + H(+) = hexanoyl-[ACP] + NADP(+) [RHEA:41832]
  (2E)-hexadecenoyl-[ACP] + NADPH + H(+) = hexadecanoyl-[ACP] + NADP(+) [RHEA:41912]
  (2E)-octenoyl-[ACP] + NADPH + H(+) = octanoyl-[ACP] + NADP(+) [RHEA:41848]
  (3R)-hydroxyoctadecanoyl-[ACP] = (2E)-octadecenoyl-[ACP] + H2O [RHEA:41924]
  tetradecanoyl-[ACP] + H2O = tetradecanoate + holo-[ACP] + H(+) [RHEA:30123]
  holo-[ACP] + acetyl-CoA = acetyl-[ACP] + CoA [RHEA:41788]
  hexadecanoyl-[ACP] + H2O = hexadecanoate + holo-[ACP] + H(+) [RHEA:41932]
  3-oxooctadecanoyl-[ACP] + NADPH + H(+) = (3R)-hydroxyoctadecanoyl-[ACP] + NADP(+) [RHEA:41920]
Member: very-long-chain 3-oxoacyl-CoA synthase (EC 2.3.1.199). Genes: A0A0N4ZDS8, A0A0N4ZF74, A0A0N4ZHF9, A0A0N4ZHZ2, A0A0N4ZQK3, A0A0N4ZRH4, A0A0N5A3N7, A0A0N5A3N8, A0A0N5A597
  a very-long-chain acyl-CoA + malonyl-CoA + H(+) = a very-long-chain 3-oxoacyl-CoA + CO2 + CoA [RHEA:32727]
Member: very-long-chain (3R)-3-hydroxyacyl-CoA dehydratase (EC 4.2.1.134). Genes: A0A0N4ZTM1
  a very-long-chain (3R)-3-hydroxyacyl-CoA = a very-long-chain (2E)-enoyl-CoA + H2O [RHEA:45812]
Other members. Genes: A0A0N5A0Y3

Pathway: fatty acid biosynthesis (lipid metabolism) in Parastrongyloides trichosuri.
